# DNA replication - Tuber melanosporum
KEGG pathway tml03030
Organism: Tuber melanosporum (Eukaryotes > Fungi > Ascomycetes > Pezizomycetes)
Genes are placed on KEGG's reference pathway by orthology. The organism may not use every step.
Class: Genetic Information Processing > Replication and repair

Genes
GSTUM_00007397001: hypothetical protein [K03469; EC 3.1.26.4]
GSTUM_00005528001: hypothetical protein [K07466]
GSTUM_00007106001: hypothetical protein [K04802]
GSTUM_00002391001: hypothetical protein [K10742; EC 5.6.2.3, 3.1.-.-]
GSTUM_00000275001: hypothetical protein [K04799; EC 3.1.-.-]
GSTUM_00005992001: hypothetical protein [K10747; EC 6.5.1.1, 6.5.1.6, 6.5.1.7]
GSTUM_00004441001: hypothetical protein [K02320; EC 2.7.7.7]
GSTUM_00007656001: hypothetical protein [K02321]
GSTUM_00008006001: hypothetical protein [K02684; EC 2.7.7.102]
GSTUM_00010447001: hypothetical protein [K02685]
GSTUM_00008021001: hypothetical protein [K02327; EC 2.7.7.7]
GSTUM_00008900001: hypothetical protein [K02328]
GSTUM_00002952001: hypothetical protein [K03504]
GSTUM_00009250001: hypothetical protein [K03504]
GSTUM_00007495001: hypothetical protein [K02324; EC 2.7.7.7]
GSTUM_00010342001: hypothetical protein [K02325; EC 2.7.7.7]
GSTUM_00002379001: hypothetical protein [K02326; EC 2.7.7.7]
GSTUM_00005326001: hypothetical protein [K02540; EC 5.6.2.3]
GSTUM_00005881001: hypothetical protein [K02541; EC 5.6.2.3]
GSTUM_00006910001: hypothetical protein [K02212; EC 5.6.2.3]
GSTUM_00003837001: hypothetical protein [K02209; EC 5.6.2.3]
GSTUM_00010054001: hypothetical protein [K02542; EC 5.6.2.3]
GSTUM_00004110001: hypothetical protein [K02210; EC 5.6.2.3]
GSTUM_00003154001: hypothetical protein [K10739]
GSTUM_00009792001: hypothetical protein [K10754]
GSTUM_00007494001: hypothetical protein [K10755]
GSTUM_00008699001: hypothetical protein [K10755]
GSTUM_00002351001: hypothetical protein [K10756]
GSTUM_00009072001: hypothetical protein [K10756]
GSTUM_00009401001: hypothetical protein [K10743; EC 3.1.26.4]
GSTUM_00003158001: hypothetical protein [K10745]
